Organism: Sporisorium reilianum SRZ2. Proteins placed by automatic annotation (unreviewed entries).

Member: tRNA (guanine(46)-N(7))-methyltransferase (EC 2.1.1.33). Genes: TRM8 (sr15639, E6ZR63)
  guanosine(46) in tRNA + S-adenosyl-L-methionine = N(7)-methylguanosine(46) in tRNA + S-adenosyl-L-homocysteine [RHEA:42708]

Pathway: N(7)-methylguanine-tRNA biosynthesis (trna modification) in Sporisorium reilianum SRZ2.
